Carnitine metabolism in Ruegeria intermedia

Class: Amine and polyamine metabolism. Proteins placed by automatic annotation (unreviewed entries).

Member: carnitine 3-dehydrogenase (EC 1.1.1.108). Genes: SAMN05444279_102214 (A0A1M4TKW8)
  carnitine + NAD(+) = 3-dehydrocarnitine + NADH + H(+) [RHEA:19265]
